Protein lipoylation via exogenous pathway in Metabacillus harenarius

Class: Protein modification. Proteins placed by automatic annotation (unreviewed entries).

Sub-pathway: protein N(6)-(lipoyl)lysine from lipoate
Step 1 of 2: lipoate--protein ligase (EC 6.3.1.20). Genes: A9C19_15345 (A0A1L3MUP2)
  L-lysyl-[lipoyl-carrier protein] + (R)-lipoate + ATP = N(6)-[(R)-lipoyl]-L-lysyl-[lipoyl-carrier protein] + AMP + diphosphate + H(+) [RHEA:49288]
